Dimethylallyl diphosphate biosynthesis in Cryobacterium adonitolivorans

Class: Isoprenoid biosynthesis. Proteins placed by automatic annotation (unreviewed entries).

Sub-pathway: dimethylallyl diphosphate from (2E)-4-hydroxy-3-methylbutenyl diphosphate
Step 1 of 1: 4-hydroxy-3-methylbut-2-enyl diphosphate reductase (EC 1.17.7.4). Genes: ispH (E3O42_02170, A0A4R8WEQ5)
  dimethylallyl diphosphate + 2 oxidized [2Fe-2S]-[ferredoxin] + H2O = (2E)-4-hydroxy-3-methylbut-2-enyl diphosphate + 2 reduced [2Fe-2S]-[ferredoxin] + 2 H(+) [RHEA:24825]
  isopentenyl diphosphate + 2 oxidized [2Fe-2S]-[ferredoxin] + H2O = (2E)-4-hydroxy-3-methylbut-2-enyl diphosphate + 2 reduced [2Fe-2S]-[ferredoxin] + 2 H(+) [RHEA:24488]

Sub-pathway: dimethylallyl diphosphate from isopentenyl diphosphate
Step 1 of 1: isopentenyl-diphosphate Delta-isomerase (EC 5.3.3.2). Genes: idi (E3O42_07590, A0A4R8W577)
  isopentenyl diphosphate = dimethylallyl diphosphate [RHEA:23284]
